Organism: Planctopirus hydrillae. Proteins placed by automatic annotation (unreviewed entries).

Member: glycerol-3-phosphate dehydrogenase [NAD(P)(+)] (EC 1.1.1.94); glycerol-3-phosphate dehydrogenase (NAD(+)) (EC 1.1.1.8). Genes: gpsA (A6X21_13440, A0A1C3E604)
  sn-glycerol 3-phosphate + NAD(+) = dihydroxyacetone phosphate + NADH + H(+) [RHEA:11092]
  sn-glycerol 3-phosphate + NADP(+) = dihydroxyacetone phosphate + NADPH + H(+) [RHEA:11096]

Pathway: glycerophospholipid metabolism (membrane lipid metabolism) in Planctopirus hydrillae.
